Organism: Herbaspirillum aquaticum. Proteins placed by automatic annotation (unreviewed entries).

Member: enoyl-[acyl-carrier-protein] reductase (NADH) (EC 1.3.1.9). Genes: CEJ45_09105 (A0A225SW10)
  a 2,3-saturated acyl-[ACP] + NAD(+) = a (2E)-enoyl-[ACP] + NADH + H(+) [RHEA:10240]
Member: beta-ketoacyl-[acyl-carrier-protein] synthase III (EC 2.3.1.180). Genes: fabH (CEJ45_02425, A0A225SXV7)
  malonyl-[ACP] + acetyl-CoA + H(+) = 3-oxobutanoyl-[ACP] + CO2 + CoA [RHEA:12080]
Member: 3-oxoacyl-[acyl-carrier-protein] reductase (EC 1.1.1.100). Genes: fabG (CEJ45_02435, A0A225T1U5)
  a (3R)-hydroxyacyl-[ACP] + NADP(+) = a 3-oxoacyl-[ACP] + NADPH + H(+) [RHEA:17397]
Member: beta-ketoacyl-[acyl-carrier-protein] synthase I (EC 2.3.1.41); beta-ketoacyl-[acyl-carrier-protein] synthase II (EC 2.3.1.179). Genes: fabF (CEJ45_02445, A0A225SYG8)
  a fatty acyl-[ACP] + malonyl-[ACP] + H(+) = a 3-oxoacyl-[ACP] + holo-[ACP] + CO2 [RHEA:22836]
  (9Z)-hexadecenoyl-[ACP] + malonyl-[ACP] + H(+) = 3-oxo-(11Z)-octadecenoyl-[ACP] + holo-[ACP] + CO2 [RHEA:55040]
Other members. Genes: CEJ45_20130 (A0A225SP29), accB (CEJ45_17120, A0A225SSA7), acpP (CEJ45_02440, A0A225SYY4)

Pathway: fatty acid biosynthesis (lipid metabolism) in Herbaspirillum aquaticum.
